UMP biosynthesis via de novo pathway in Roseibium hamelinense

Class: Pyrimidine metabolism. Proteins placed by automatic annotation (unreviewed entries).

Sub-pathway: (S)-dihydroorotate from bicarbonate
Step 1 of 3: carbamoyl-phosphate synthase (glutamine-hydrolyzing) (EC 6.3.5.5); glutaminase (EC 3.5.1.2). Genes: carA (JM93_01035, A0A562T8Z8)
  hydrogencarbonate + L-glutamine + 2 ATP + H2O = carbamoyl phosphate + L-glutamate + 2 ADP + phosphate + 2 H(+) [RHEA:18633]
  L-glutamine + H2O = L-glutamate + NH4(+) [RHEA:15889]
Step 1 of 3: carbamoyl-phosphate synthase (glutamine-hydrolyzing) (EC 6.3.5.5); carbamoyl-phosphate synthase (ammonia) (EC 6.3.4.16). Genes: carB (JM93_01032, A0A562TB15)
  hydrogencarbonate + L-glutamine + 2 ATP + H2O = carbamoyl phosphate + L-glutamate + 2 ADP + phosphate + 2 H(+) [RHEA:18633]
  hydrogencarbonate + NH4(+) + 2 ATP = carbamoyl phosphate + 2 ADP + phosphate + 2 H(+) [RHEA:18029]
Step 2 of 3: aspartate carbamoyltransferase (EC 2.1.3.2). Genes: pyrB (JM93_04099, A0A562SF46)
  carbamoyl phosphate + L-aspartate = N-carbamoyl-L-aspartate + phosphate + H(+) [RHEA:20013]

Sub-pathway: orotate from (S)-dihydroorotate (quinone route)
Step 1 of 1: dihydroorotate dehydrogenase (quinone) (EC 1.3.5.2). Genes: pyrD (JM93_02983, A0A562STJ6)
  (S)-dihydroorotate + a quinone = orotate + a quinol [RHEA:30187]

Sub-pathway: UMP from orotate
Step 1 of 2: orotate phosphoribosyltransferase (EC 2.4.2.10). Genes: pyrE (JM93_00131, A0A562TG91)
  orotidine 5'-phosphate + diphosphate = orotate + 5-phospho-alpha-D-ribose 1-diphosphate [RHEA:10380]
Step 2 of 2: orotidine-5'-phosphate decarboxylase (EC 4.1.1.23). Genes: pyrF (JM93_03364, A0A562SNF8)
  orotidine 5'-phosphate + H(+) = UMP + CO2 [RHEA:11596]
